Organism: Methylacidiphilum kamchatkense Kam1, genome GCF_007475525.1 (Verrucomicrobiota); 10 of 11 orthologous groups of one pathway present.

- PrsA, Phosphoribosylpyrophosphate synthetase (COG0462; EC 2.7.6.1): kam1_RS03640 (WP_143958261.1, 322 aa)
- HisG, ATP phosphoribosyltransferase (COG0040; EC 2.4.2.17): kam1_RS04135 (WP_235277467.1, 300 aa)
- HisI1, Phosphoribosyl-AMP cyclohydrolase (COG0139; EC 3.5.4.19): kam1_RS00230 (WP_039721541.1, 142 aa)
- HisA, Phosphoribosylformimino-5-aminoimidazole carboxamide ribonucleotide (ProFAR) isomerase (COG0106; EC 5.3.1.16): kam1_RS01805 (WP_143958205.1, 244 aa)
- HisF, Imidazole glycerol-phosphate, synthase subunit (COG0107; EC 4.3.2.10): kam1_RS09570 (WP_039721430.1, 257 aa)
- HisH, Imidazole glycerol-phosphate synthase, glutamine amidotransferase subunit (COG0118; EC 4.3.2.10): kam1_RS01810 (WP_052250526.1, 223 aa)
- HisB2, Imidazole glycerol-phosphate dehydratase (COG0131; EC 4.2.1.19): kam1_RS09625 (WP_079254250.1, 203 aa)
- HisB1/GmhB, Histidinol phosphatase, HAD superfamily (COG0241; EC 3.1.3.15): kam1_RS04590 (WP_039721697.1, 179 aa)
- HIS2, Histidinol phosphatase, PHP family (COG1387; EC 3.1.3.15): kam1_RS02770 (WP_039721214.1, 258 aa), kam1_RS04640 (WP_039721688.1, 263 aa), kam1_RS10385 (WP_244946120.1, 389 aa)
- HisD, Histidinol dehydrogenase (COG0141; EC 1.1.1.23): kam1_RS08820 (WP_235276830.1, 424 aa)
Not found in this genome: HisI2 (COG0140)

Pathway or system: Histidine biosynthesis.
